UDP-N-acetyl-alpha-D-glucosamine biosynthesis in Ciona intestinalis

Class: Nucleotide-sugar biosynthesis. Proteins placed by automatic annotation (unreviewed entries).

Sub-pathway: N-acetyl-alpha-D-glucosamine 1-phosphate from alpha-D-glucosamine 6-phosphate (route I)
Step 2 of 2: phosphoacetylglucosamine mutase (EC 5.4.2.3). Genes: LOC100184742 (F6ZP25)
  N-acetyl-alpha-D-glucosamine 1-phosphate = N-acetyl-D-glucosamine 6-phosphate [RHEA:23804]

Sub-pathway: alpha-D-glucosamine 6-phosphate from D-fructose 6-phosphate
Step 1 of 1: glutamine--fructose-6-phosphate transaminase (isomerizing) (EC 2.6.1.16). Genes: ENSCING00000001572.3 (F6VC80)
  D-fructose 6-phosphate + L-glutamine = D-glucosamine 6-phosphate + L-glutamate [RHEA:13237]
